LOC103338947 targets
Prunus mume, PlantRegMap

Product: myb-related protein 2
Method: promoter scan with the factor's binding motif, no further support

Genes with the motif in their promoter (272):
LOC103318895, LOC103319172, LOC103319399, LOC103319443, LOC103319526, LOC103319646, LOC103319709, LOC103319761, LOC103319764, LOC103319930, LOC103320116, LOC103320148, LOC103320286, LOC103320316, LOC103320477, LOC103320733, LOC103320759, LOC103320821, LOC103320838, LOC103320900, LOC103320998, LOC103321514, LOC103321516, LOC103321672, LOC103321758,
LOC103321896, LOC103321947, LOC103322010, LOC103322022, LOC103322072, LOC103322120, LOC103322173, LOC103322175, LOC103322180, LOC103322281, LOC103322301, LOC103322450, LOC103322520, LOC103322626, LOC103322636, LOC103322640, LOC103322646, LOC103322693, LOC103322831, LOC103323028, LOC103323541, LOC103323652, LOC103323655, LOC103323669, LOC103323828,
LOC103323856, LOC103324099, LOC103324240, LOC103324275, LOC103324324, LOC103324499, LOC103324757, LOC103324758, LOC103325084, LOC103325161, LOC103325190, LOC103325377, LOC103325472, LOC103325563, LOC103325600, LOC103325601, LOC103325633, LOC103325972, LOC103325998, LOC103326028, LOC103326150, LOC103326264, LOC103326397, LOC103326475, LOC103326479,
LOC103326701, LOC103326711, LOC103326759, LOC103326882, LOC103326904, LOC103327045, LOC103327047, LOC103327062, LOC103327078, LOC103327481, LOC103327561, LOC103327615, LOC103327621, LOC103327685, LOC103327728, LOC103327740, LOC103327869, LOC103327896, LOC103328017, LOC103328292, LOC103328386, LOC103328441, LOC103328503, LOC103328525, LOC103328660,
LOC103328892, LOC103329005, LOC103329192, LOC103329435, LOC103329496, LOC103329713, LOC103329750, LOC103329761, LOC103329770, LOC103329771, LOC103329785, LOC103329786, LOC103329810, LOC103329849, LOC103329927, LOC103329995, LOC103330416, LOC103330788, LOC103331003, LOC103331007, LOC103331037, LOC103331075, LOC103331103, LOC103331148, LOC103331487,
LOC103331510, LOC103331511, LOC103331529, LOC103331698, LOC103331801, LOC103332067, LOC103332288, LOC103332380, LOC103332383, LOC103332418, LOC103332486, LOC103332615, LOC103332949, LOC103333176, LOC103333196, LOC103333222, LOC103333275, LOC103333327, LOC103333451, LOC103333522, LOC103333525, LOC103333810, LOC103334034, LOC103334207, LOC103334283,
LOC103334320, LOC103334375, LOC103334455, LOC103334782, LOC103334784, LOC103335046, LOC103335238, LOC103335271, LOC103335371, LOC103335450, LOC103335710, LOC103336011, LOC103336194, LOC103336396, LOC103336408, LOC103336528, LOC103336774, LOC103336984, LOC103336994, LOC103337008, LOC103337093, LOC103337157, LOC103337218, LOC103337258, LOC103337343,
LOC103337451, LOC103337689, LOC103337721, LOC103337742, LOC103337771, LOC103337976, LOC103337984, LOC103337985, LOC103338107, LOC103338177, LOC103338291, LOC103338492, LOC103338702, LOC103338721, LOC103338828, LOC103338856, LOC103338914, LOC103339030, LOC103339096, LOC103339261, LOC103339286, LOC103339315, LOC103339357, LOC103339367, LOC103339369,
LOC103339424, LOC103339556, LOC103339794, LOC103339892, LOC103340002, LOC103340136, LOC103340298, LOC103340365, LOC103340371, LOC103340425, LOC103340438, LOC103340447, LOC103340583, LOC103340923, LOC103341363, LOC103341442, LOC103341497, LOC103341616, LOC103341747, LOC103341808, LOC103341829, LOC103341862, LOC103342068, LOC103342261, LOC103342319,
LOC103342361, LOC103342431, LOC103342439, LOC103342572, LOC103342760, LOC103342825, LOC103342865, LOC103343095, LOC103343102, LOC103343227, LOC103343870, LOC103343913, LOC103343972, LOC103344110, LOC103344144, LOC103344162, LOC103344163, LOC103344194, LOC103344279, LOC103344485, LOC103344642, LOC103344698, LOC103344712, LOC107880080, LOC107880146,
LOC107880237, LOC107880245, LOC107880275, LOC107880303, LOC107880308, LOC107880386, LOC107880484, LOC107880767, LOC107880944, LOC107881091, LOC107881096, LOC107881357, LOC107881368, LOC107881385, LOC107881405, LOC107881693, LOC107881816, LOC107881923, LOC107881935, TRNAG-GCC, TRNAK-UUU, TRNAR-CCU
